Clusters of the STRING functional association network
Organism: Halomonas sp. Soap

Lipoprotein transport, and Outer membrane protein, bacterial: AQU81138.1 (Hypothetical protein); lolA (Outer membrane lipoprotein carrier protein LolA); AQU82073.1 (ABC transporter permease); lolD (Lipoprotein ABC transporter ATP-binding protein LolD); AQU82627.1 (Hypothetical protein)
Mixed, incl. Redox-active center, and Pyridoxine biosynthesis: orn (Oligoribonuclease); AQU82046.1 (Stringent starvation protein A); AQU82047.1 (ClpXP protease specificity-enhancing factor); pdxJ (Pyridoxine 5'-phosphate synthase); dsbD (Thiol:disulfide interchange protein); lpxH (UDP-2,3-diacylglucosamine diphosphatase); dsbB (Disulfide bond formation protein B); AQU83025.1 (Thiol:disulfide interchange protein DsbG); AQU83305.1 (Polynucleotide adenylyltransferase); AQU83306.1 (Bis(5'-nucleosyl)-tetraphosphatase (symmetrical)); AQU83307.1 (Co2+/Mg2+ efflux protein ApaG); rsmA (16S rRNA (adenine(1518)-N(6)/adenine(1519)-N(6))- dimethyltransferase); pdxA (4-hydroxythreonine-4-phosphate dehydrogenase PdxA); AQU83310.1 (Peptidylprolyl isomerase); AQU83312.1 (Aminoglycoside phosphotransferase); AQU83313.1 (Mannose-1-phosphate guanylyltransferase); AQU83314.1 (Osmotically inducible protein C); AQU83607.1 (Hypothetical protein); AQU83608.1 (DHH family phosphoesterase); AQU83610.1 (Protein-disulfide isomerase); xerD (Site-specific tyrosine recombinase XerD); AQU83617.1 (Cytochrome C biogenesis protein); AQU83618.1 (Magnesium/cobalt efflux protein); AQU84811.1 (Ubiquinone-binding protein); AQU84812.1 (RnfH family protein)
Mixed, incl. Thioredoxin-like domain, and Protein-disulfide reductase activity: orn (Oligoribonuclease); AQU82046.1 (Stringent starvation protein A); AQU82047.1 (ClpXP protease specificity-enhancing factor); dsbD (Thiol:disulfide interchange protein); lpxH (UDP-2,3-diacylglucosamine diphosphatase); dsbB (Disulfide bond formation protein B); AQU83025.1 (Thiol:disulfide interchange protein DsbG); AQU83607.1 (Hypothetical protein); AQU83608.1 (DHH family phosphoesterase); AQU83610.1 (Protein-disulfide isomerase); xerD (Site-specific tyrosine recombinase XerD); AQU83617.1 (Cytochrome C biogenesis protein); AQU83618.1 (Magnesium/cobalt efflux protein); AQU84811.1 (Ubiquinone-binding protein); AQU84812.1 (RnfH family protein)
Mixed, incl. Oligoribonuclease, and Extrinsic component of membrane: orn (Oligoribonuclease); AQU82046.1 (Stringent starvation protein A); AQU82047.1 (ClpXP protease specificity-enhancing factor); lpxH (UDP-2,3-diacylglucosamine diphosphatase); AQU84811.1 (Ubiquinone-binding protein); AQU84812.1 (RnfH family protein)
Mixed, incl. Thioredoxin-like domain, and DHHA1 domain: dsbD (Thiol:disulfide interchange protein); dsbB (Disulfide bond formation protein B); AQU83025.1 (Thiol:disulfide interchange protein DsbG); AQU83607.1 (Hypothetical protein); AQU83608.1 (DHH family phosphoesterase); AQU83610.1 (Protein-disulfide isomerase); xerD (Site-specific tyrosine recombinase XerD)
Mixed, incl. Pyridoxine biosynthesis, and Protein stabilization: pdxJ (Pyridoxine 5'-phosphate synthase); AQU83305.1 (Polynucleotide adenylyltransferase); AQU83306.1 (Bis(5'-nucleosyl)-tetraphosphatase (symmetrical)); AQU83307.1 (Co2+/Mg2+ efflux protein ApaG); rsmA (16S rRNA (adenine(1518)-N(6)/adenine(1519)-N(6))- dimethyltransferase); pdxA (4-hydroxythreonine-4-phosphate dehydrogenase PdxA); AQU83310.1 (Peptidylprolyl isomerase); AQU83312.1 (Aminoglycoside phosphotransferase); AQU83313.1 (Mannose-1-phosphate guanylyltransferase); AQU83314.1 (Osmotically inducible protein C)
Mixed, incl. Protein stabilization, and Poly A polymerase head domain: AQU83305.1 (Polynucleotide adenylyltransferase); AQU83306.1 (Bis(5'-nucleosyl)-tetraphosphatase (symmetrical)); AQU83307.1 (Co2+/Mg2+ efflux protein ApaG); rsmA (16S rRNA (adenine(1518)-N(6)/adenine(1519)-N(6))- dimethyltransferase); AQU83310.1 (Peptidylprolyl isomerase)
Mixed, incl. Isoprenoid biosynthetic process, and Exodeoxyribonuclease VII complex: xseA (Exodeoxyribonuclease VII large subunit); ispE (4-(cytidine 5'-diphospho)-2-C-methyl-D-erythritol kinase); rpoS (RNA polymerase sigma factor RpoS); AQU83319.1 (Peptidase M23); AQU83320.1 (DUF368 domain-containing protein); pcm (protein-L-isoaspartate O-methyltransferase); surE (5'/3'-nucleotidase SurE); ispF (2-C-methyl-D-erythritol 2,4-cyclodiphosphate synthase); ispD (2-C-methyl-D-erythritol 4-phosphate cytidylyltransferase); AQU83327.1 (GNAT family N-acetyltransferase); AQU83328.1 (Coniferyl aldehyde dehydrogenase); ispG (4-hydroxy-3-methylbut-2-en-1-yl diphosphate synthase); dxr (1-deoxy-D-xylulose-5-phosphate reductoisomerase); ispH (4-hydroxy-3-methylbut-2-enyl diphosphate reductase); menA (1,4-dihydroxy-2-naphthoate polyprenyltransferase); AQU83922.1 (hydroxymethylglutaryl-CoA reductase, degradative); xseB (Exodeoxyribonuclease VII small subunit); AQU84250.1 ((2E,6E)-farnesyl diphosphate synthase); dxs (1-deoxy-D-xylulose-5-phosphate synthase); AQU84781.1 (Octaprenyl diphosphate synthase)
Isoprenoid biosynthetic process, and Exodeoxyribonuclease VII complex: xseA (Exodeoxyribonuclease VII large subunit); ispE (4-(cytidine 5'-diphospho)-2-C-methyl-D-erythritol kinase); ispF (2-C-methyl-D-erythritol 2,4-cyclodiphosphate synthase); ispD (2-C-methyl-D-erythritol 4-phosphate cytidylyltransferase); ispG (4-hydroxy-3-methylbut-2-en-1-yl diphosphate synthase); dxr (1-deoxy-D-xylulose-5-phosphate reductoisomerase); ispH (4-hydroxy-3-methylbut-2-enyl diphosphate reductase); menA (1,4-dihydroxy-2-naphthoate polyprenyltransferase); AQU83922.1 (hydroxymethylglutaryl-CoA reductase, degradative); xseB (Exodeoxyribonuclease VII small subunit); AQU84250.1 ((2E,6E)-farnesyl diphosphate synthase); dxs (1-deoxy-D-xylulose-5-phosphate synthase); AQU84781.1 (Octaprenyl diphosphate synthase)
Isopentenyl diphosphate metabolic process: ispE (4-(cytidine 5'-diphospho)-2-C-methyl-D-erythritol kinase); ispF (2-C-methyl-D-erythritol 2,4-cyclodiphosphate synthase); ispD (2-C-methyl-D-erythritol 4-phosphate cytidylyltransferase); ispG (4-hydroxy-3-methylbut-2-en-1-yl diphosphate synthase); ispH (4-hydroxy-3-methylbut-2-enyl diphosphate reductase)
Polyprenyl synthetase, and Exodeoxyribonuclease VII complex: xseA (Exodeoxyribonuclease VII large subunit); menA (1,4-dihydroxy-2-naphthoate polyprenyltransferase); AQU83922.1 (hydroxymethylglutaryl-CoA reductase, degradative); xseB (Exodeoxyribonuclease VII small subunit); AQU84250.1 ((2E,6E)-farnesyl diphosphate synthase); AQU84781.1 (Octaprenyl diphosphate synthase)
Mixed, incl. 5-nucleotidase activity, and Sigma-70 factor, region 1.2: rpoS (RNA polymerase sigma factor RpoS); AQU83319.1 (Peptidase M23); AQU83320.1 (DUF368 domain-containing protein); pcm (protein-L-isoaspartate O-methyltransferase); surE (5'/3'-nucleotidase SurE)
Glutathione metabolism, and Cellular oxidant detoxification: AQU81152.1 (Peroxiredoxin); rsmJ (rRNA methyltransferase); tpx (Lipid hydroperoxide peroxidase); AQU81592.1 (Glutathione peroxidase); AQU81612.1 (Glutathione S-transferase); AQU81649.1 (Glutathione S-transferase); AQU81685.1 (Catalase); AQU81809.1 (Alkyl hydroperoxide reductase subunit F); AQU81810.1 (Peroxiredoxin); AQU82001.1 (Derived by automated computational analysis using gene prediction meth); AQU82104.1 (Superoxide dismutase); AQU82163.1 (Glutathione S-transferase); AQU82405.1 (Glutathione-disulfide reductase); AQU82410.1 (Glutathione S-transferase); B2G49_07245 (Lysine transporter LysE); AQU82413.1 (ATP-dependent zinc protease); AQU82414.1 (Gonadoliberin III); AQU82415.1 (alpha-L-glutamate ligase-like protein); fur (Transcriptional repressor); AQU82418.1 (Membrane protein insertion efficiency factor YidD); AQU82563.1 (Zinc/iron-chelating domain-containing protein); AQU82568.1 (Gamma-glutamyltransferase); AQU82602.1 (Aromatic amino acid aminotransferase); AQU82769.1 (Glutathione S-transferase); AQU82977.1 (Thioredoxin); gshA (Glutamate--cysteine ligase); AQU83171.1 (Glutathione S-transferase); AQU83172.1 (MFS transporter); AQU83340.1 (Peroxidase); AQU83514.1 (Superoxide dismutase); pepA (Leucyl aminopeptidase); AQU83661.1 (Co-chaperone YbbN); AQU85227.1 (Gamma-glutamylcyclotransferase); katG (Catalase/peroxidase HPI); AQU84253.1 (Glutathione S-transferase); rnpA (Ribonuclease P protein component); gshB (Glutathione synthase); AQU84640.1 (Redoxin); AQU84795.1 (Glutathione S-transferase); fur-2 (Ferric iron uptake transcriptional regulator); AQU84866.1 (Thioredoxin-disulfide reductase); AQU84952.1 (Cytosol nonspecific dipeptidase)
Glutathione metabolic process, and Cellular oxidant detoxification: AQU81152.1 (Peroxiredoxin); tpx (Lipid hydroperoxide peroxidase); AQU81592.1 (Glutathione peroxidase); AQU81612.1 (Glutathione S-transferase); AQU81649.1 (Glutathione S-transferase); AQU81685.1 (Catalase); AQU81809.1 (Alkyl hydroperoxide reductase subunit F); AQU81810.1 (Peroxiredoxin); AQU82001.1 (Derived by automated computational analysis using gene prediction meth); AQU82104.1 (Superoxide dismutase); AQU82163.1 (Glutathione S-transferase); AQU82405.1 (Glutathione-disulfide reductase); AQU82410.1 (Glutathione S-transferase); AQU82563.1 (Zinc/iron-chelating domain-containing protein); AQU82568.1 (Gamma-glutamyltransferase); AQU82602.1 (Aromatic amino acid aminotransferase); AQU82769.1 (Glutathione S-transferase); AQU82977.1 (Thioredoxin); gshA (Glutamate--cysteine ligase); AQU83171.1 (Glutathione S-transferase); AQU83172.1 (MFS transporter); AQU83340.1 (Peroxidase); AQU83514.1 (Superoxide dismutase); pepA (Leucyl aminopeptidase); AQU83661.1 (Co-chaperone YbbN); AQU85227.1 (Gamma-glutamylcyclotransferase); katG (Catalase/peroxidase HPI); AQU84253.1 (Glutathione S-transferase); gshB (Glutathione synthase); AQU84640.1 (Redoxin); AQU84795.1 (Glutathione S-transferase); fur-2 (Ferric iron uptake transcriptional regulator); AQU84866.1 (Thioredoxin-disulfide reductase); AQU84952.1 (Cytosol nonspecific dipeptidase)
Glutathione metabolic process, and Aminopeptidase activity: AQU81592.1 (Glutathione peroxidase); AQU81612.1 (Glutathione S-transferase); AQU81649.1 (Glutathione S-transferase); AQU82001.1 (Derived by automated computational analysis using gene prediction meth); AQU82163.1 (Glutathione S-transferase); AQU82405.1 (Glutathione-disulfide reductase); AQU82410.1 (Glutathione S-transferase); AQU82568.1 (Gamma-glutamyltransferase); AQU82602.1 (Aromatic amino acid aminotransferase); AQU82769.1 (Glutathione S-transferase); gshA (Glutamate--cysteine ligase); AQU83171.1 (Glutathione S-transferase); AQU83172.1 (MFS transporter); pepA (Leucyl aminopeptidase); AQU83661.1 (Co-chaperone YbbN); AQU85227.1 (Gamma-glutamylcyclotransferase); AQU84253.1 (Glutathione S-transferase); gshB (Glutathione synthase); AQU84795.1 (Glutathione S-transferase); AQU84952.1 (Cytosol nonspecific dipeptidase)
Glutathione S-transferase, C-terminal domain superfamily, and Thioredoxin: AQU81592.1 (Glutathione peroxidase); AQU81612.1 (Glutathione S-transferase); AQU81649.1 (Glutathione S-transferase); AQU82163.1 (Glutathione S-transferase); AQU82405.1 (Glutathione-disulfide reductase); AQU82410.1 (Glutathione S-transferase); AQU82568.1 (Gamma-glutamyltransferase); AQU82769.1 (Glutathione S-transferase); AQU83171.1 (Glutathione S-transferase); AQU83172.1 (MFS transporter); AQU83661.1 (Co-chaperone YbbN); AQU84253.1 (Glutathione S-transferase); AQU84795.1 (Glutathione S-transferase)
Glutathione transferase family, and Arachidonic acid metabolism: AQU81592.1 (Glutathione peroxidase); AQU81612.1 (Glutathione S-transferase); AQU81649.1 (Glutathione S-transferase); AQU82163.1 (Glutathione S-transferase); AQU82410.1 (Glutathione S-transferase); AQU82769.1 (Glutathione S-transferase); AQU84795.1 (Glutathione S-transferase)
Glutathione biosynthesis, and Aminopeptidase activity: AQU82001.1 (Derived by automated computational analysis using gene prediction meth); AQU82602.1 (Aromatic amino acid aminotransferase); gshA (Glutamate--cysteine ligase); pepA (Leucyl aminopeptidase); gshB (Glutathione synthase); AQU84952.1 (Cytosol nonspecific dipeptidase)
Cellular oxidant detoxification, and Thioredoxin: AQU81152.1 (Peroxiredoxin); tpx (Lipid hydroperoxide peroxidase); AQU81685.1 (Catalase); AQU81809.1 (Alkyl hydroperoxide reductase subunit F); AQU81810.1 (Peroxiredoxin); AQU82104.1 (Superoxide dismutase); AQU82563.1 (Zinc/iron-chelating domain-containing protein); AQU82977.1 (Thioredoxin); AQU83340.1 (Peroxidase); AQU83514.1 (Superoxide dismutase); katG (Catalase/peroxidase HPI); AQU84640.1 (Redoxin); fur-2 (Ferric iron uptake transcriptional regulator); AQU84866.1 (Thioredoxin-disulfide reductase)
Peroxiredoxin, C-terminal, and Pyridine nucleotide-disulphide oxidoreductase, class-II, active site: AQU81809.1 (Alkyl hydroperoxide reductase subunit F); AQU81810.1 (Peroxiredoxin); AQU82977.1 (Thioredoxin); AQU83340.1 (Peroxidase); AQU84640.1 (Redoxin); AQU84866.1 (Thioredoxin-disulfide reductase)
Reactive oxygen species metabolic process: AQU81685.1 (Catalase); AQU82104.1 (Superoxide dismutase); AQU82563.1 (Zinc/iron-chelating domain-containing protein); AQU83514.1 (Superoxide dismutase); katG (Catalase/peroxidase HPI)
Mixed, incl. Ferric-uptake regulator, and Post-translational protein modification: B2G49_07245 (Lysine transporter LysE); AQU82413.1 (ATP-dependent zinc protease); AQU82414.1 (Gonadoliberin III); AQU82415.1 (alpha-L-glutamate ligase-like protein); fur (Transcriptional repressor)
Purine nucleoside monophosphate metabolic process, and Glycine metabolic process: purC (Phosphoribosylaminoimidazolesuccinocarboxamide synthase); guaB (IMP dehydrogenase); guaA (Glutamine-hydrolyzing GMP synthase); AQU81463.1 (GMP synthase); AQU81488.1 (Glutamine amidotransferase); glyA (Serine hydroxymethyltransferase); AQU81731.1 (Adenylosuccinate lyase); thyA (Thymidylate synthase); AQU81852.1 (Diacylglycerol kinase); purA (Adenylosuccinate synthase); purH (Bifunctional phosphoribosylaminoimidazolecarboxamide formyltransferase); gcvP (Glycine dehydrogenase (aminomethyl-transferring)); gcvH (Glycine cleavage system protein H); gcvT (Glycine cleavage system protein T); folD (Bifunctional methylenetetrahydrofolate dehydrogenase/methenyltetrahydr); AQU82546.1 (Adenosine deaminase); AQU82571.1 (Hypoxanthine-guanine phosphoribosyltransferase); purU (Formyltetrahydrofolate deformylase); AQU82582.1 (Uracil permease); upp (Uracil phosphoribosyltransferase); ung (uracil-DNA glycosylase); gpt (Xanthine phosphoribosyltransferase); apt (Adenine phosphoribosyltransferase); AQU82587.1 (Guanine permease); purM (Phosphoribosylformylglycinamidine cyclo-ligase); purN (Phosphoribosylglycinamide formyltransferase); purF (Amidophosphoribosyltransferase); AQU82611.1 (Bifunctional tetrahydrofolate synthase/dihydrofolate synthase); AQU82756.1 (SAM-dependent methyltransferase); AQU82771.1 (Adenylate kinase); glyA-2 (Serine hydroxymethyltransferase); purD (Phosphoribosylamine--glycine ligase); AQU83089.1 (Threonine aldolase); purK (5-(carboxyamino)imidazole ribonucleotide synthase); purE (5-(carboxyamino)imidazole ribonucleotide mutase); purU-2 (Formyltetrahydrofolate deformylase); AQU84494.1 (Non-canonical purine NTP pyrophosphatase, RdgB/HAM1 family); AQU84855.1 (Hypothetical protein); AQU84882.1 (Glutamine amidotransferase); purL (Phosphoribosylformylglycinamidine synthase)
De novo IMP biosynthetic process, and Glycine metabolic process: purC (Phosphoribosylaminoimidazolesuccinocarboxamide synthase); glyA (Serine hydroxymethyltransferase); AQU81731.1 (Adenylosuccinate lyase); thyA (Thymidylate synthase); AQU81852.1 (Diacylglycerol kinase); purA (Adenylosuccinate synthase); purH (Bifunctional phosphoribosylaminoimidazolecarboxamide formyltransferase); gcvP (Glycine dehydrogenase (aminomethyl-transferring)); gcvH (Glycine cleavage system protein H); gcvT (Glycine cleavage system protein T); folD (Bifunctional methylenetetrahydrofolate dehydrogenase/methenyltetrahydr); purU (Formyltetrahydrofolate deformylase); purM (Phosphoribosylformylglycinamidine cyclo-ligase); purN (Phosphoribosylglycinamide formyltransferase); purF (Amidophosphoribosyltransferase); AQU82611.1 (Bifunctional tetrahydrofolate synthase/dihydrofolate synthase); glyA-2 (Serine hydroxymethyltransferase); purD (Phosphoribosylamine--glycine ligase); AQU83089.1 (Threonine aldolase); purK (5-(carboxyamino)imidazole ribonucleotide synthase); purE (5-(carboxyamino)imidazole ribonucleotide mutase); purU-2 (Formyltetrahydrofolate deformylase); AQU84855.1 (Hypothetical protein); purL (Phosphoribosylformylglycinamidine synthase)
De novo IMP biosynthetic process: purC (Phosphoribosylaminoimidazolesuccinocarboxamide synthase); purH (Bifunctional phosphoribosylaminoimidazolecarboxamide formyltransferase); purM (Phosphoribosylformylglycinamidine cyclo-ligase); purN (Phosphoribosylglycinamide formyltransferase); purF (Amidophosphoribosyltransferase); purD (Phosphoribosylamine--glycine ligase); purK (5-(carboxyamino)imidazole ribonucleotide synthase); purE (5-(carboxyamino)imidazole ribonucleotide mutase); AQU84855.1 (Hypothetical protein); purL (Phosphoribosylformylglycinamidine synthase)
De novo IMP biosynthetic process: purH (Bifunctional phosphoribosylaminoimidazolecarboxamide formyltransferase); purM (Phosphoribosylformylglycinamidine cyclo-ligase); purN (Phosphoribosylglycinamide formyltransferase); purD (Phosphoribosylamine--glycine ligase); purL (Phosphoribosylformylglycinamidine synthase)
One-carbon metabolism, and Glycine catabolic process: glyA (Serine hydroxymethyltransferase); thyA (Thymidylate synthase); AQU81852.1 (Diacylglycerol kinase); gcvP (Glycine dehydrogenase (aminomethyl-transferring)); gcvH (Glycine cleavage system protein H); gcvT (Glycine cleavage system protein T); folD (Bifunctional methylenetetrahydrofolate dehydrogenase/methenyltetrahydr); purU (Formyltetrahydrofolate deformylase); AQU82611.1 (Bifunctional tetrahydrofolate synthase/dihydrofolate synthase); glyA-2 (Serine hydroxymethyltransferase); purU-2 (Formyltetrahydrofolate deformylase)
Glycine catabolic process, and Tetrahydrofolate interconversion: gcvP (Glycine dehydrogenase (aminomethyl-transferring)); gcvH (Glycine cleavage system protein H); gcvT (Glycine cleavage system protein T); folD (Bifunctional methylenetetrahydrofolate dehydrogenase/methenyltetrahydr); glyA-2 (Serine hydroxymethyltransferase)
Purine-containing compound salvage, and Glutamine amidotransferase domain containing protein ChyE-like: guaB (IMP dehydrogenase); guaA (Glutamine-hydrolyzing GMP synthase); AQU81463.1 (GMP synthase); AQU81488.1 (Glutamine amidotransferase); AQU82546.1 (Adenosine deaminase); AQU82571.1 (Hypoxanthine-guanine phosphoribosyltransferase); gpt (Xanthine phosphoribosyltransferase); apt (Adenine phosphoribosyltransferase); AQU82756.1 (SAM-dependent methyltransferase); AQU82771.1 (Adenylate kinase); AQU84494.1 (Non-canonical purine NTP pyrophosphatase, RdgB/HAM1 family); AQU84882.1 (Glutamine amidotransferase)
Purine-containing compound salvage, and GMP biosynthesis: guaB (IMP dehydrogenase); guaA (Glutamine-hydrolyzing GMP synthase); AQU82546.1 (Adenosine deaminase); AQU82571.1 (Hypoxanthine-guanine phosphoribosyltransferase); gpt (Xanthine phosphoribosyltransferase); apt (Adenine phosphoribosyltransferase); AQU84494.1 (Non-canonical purine NTP pyrophosphatase, RdgB/HAM1 family)
Mixed, incl. De novo UMP biosynthetic process, and Metal-dependent hydrolase, composite domain superfamily: AQU81300.1 (Dihydroorotase); pyrD (Dihydroorotate dehydrogenase (quinone)); pyrC (Dihydroorotase); AQU82895.1 (8-oxoguanine deaminase); AQU82896.1 (Uracil permease); AQU82897.1 (Flavodoxin); pyrF (Orotidine 5'-phosphate decarboxylase); AQU83107.1 (Beta-aspartyl-peptidase); AQU83553.1 (NAD(P)H-flavin reductase); AQU85219.1 (Nitrate reductase); AQU83760.1 (Acyltransferase); AQU83761.1 (Dihydropyrimidinase); AQU83763.1 (Dihydropyrimidine dehydrogenase subunit B); AQU83767.1 (Cytosine permease); AQU83768.1 (Cytosine deaminase); AQU83796.1 (Allantoate amidohydrolase and N-carbamoyl-L-amino acid amidohydrolase ); AQU84090.1 (Uracil permease); pyrE (Orotate phosphoribosyltransferase); AQU84539.1 (Aspartate carbamoyltransferase); carA (Carbamoyl-phosphate synthase small subunit); carB (Carbamoyl phosphate synthase large subunit)
De novo UMP biosynthetic process, and Amidohydrolase family: AQU81300.1 (Dihydroorotase); pyrD (Dihydroorotate dehydrogenase (quinone)); pyrC (Dihydroorotase); pyrF (Orotidine 5'-phosphate decarboxylase); AQU83107.1 (Beta-aspartyl-peptidase); AQU83553.1 (NAD(P)H-flavin reductase); AQU85219.1 (Nitrate reductase); AQU83760.1 (Acyltransferase); AQU83761.1 (Dihydropyrimidinase); AQU83763.1 (Dihydropyrimidine dehydrogenase subunit B); AQU83796.1 (Allantoate amidohydrolase and N-carbamoyl-L-amino acid amidohydrolase ); AQU84090.1 (Uracil permease); pyrE (Orotate phosphoribosyltransferase); AQU84539.1 (Aspartate carbamoyltransferase); carA (Carbamoyl-phosphate synthase small subunit); carB (Carbamoyl phosphate synthase large subunit)
De novo UMP biosynthetic process, and Amidohydrolase family: AQU81300.1 (Dihydroorotase); pyrD (Dihydroorotate dehydrogenase (quinone)); pyrC (Dihydroorotase); pyrF (Orotidine 5'-phosphate decarboxylase); AQU83107.1 (Beta-aspartyl-peptidase); AQU83553.1 (NAD(P)H-flavin reductase); AQU84090.1 (Uracil permease); pyrE (Orotate phosphoribosyltransferase); AQU84539.1 (Aspartate carbamoyltransferase); carA (Carbamoyl-phosphate synthase small subunit); carB (Carbamoyl phosphate synthase large subunit)
De novo UMP biosynthetic process, and Dihydroorotase, conserved site: AQU81300.1 (Dihydroorotase); pyrF (Orotidine 5'-phosphate decarboxylase); pyrE (Orotate phosphoribosyltransferase); AQU84539.1 (Aspartate carbamoyltransferase); carA (Carbamoyl-phosphate synthase small subunit); carB (Carbamoyl phosphate synthase large subunit)
Small ribosomal subunit, and rRNA-binding: rplM (50S ribosomal protein L13); rpsL (30S ribosomal protein S12); fusA (Translation elongation factor G); rplC (50S ribosomal protein L3); rpsS (30S ribosomal protein S19); rplV (50S ribosomal protein L22); rpsQ (30S ribosomal protein S17); rplE (50S ribosomal protein L5); rpsE (30S ribosomal protein S5); rpsM (30S ribosomal protein S13); rpsD (30S ribosomal protein S4); rplQ (50S ribosomal protein L17); rpsO (30S ribosomal protein S15)
Mixed, incl. Dihydroorotate dehydrogenase, and Amidase, carbamoylase-type: AQU85219.1 (Nitrate reductase); AQU83760.1 (Acyltransferase); AQU83761.1 (Dihydropyrimidinase); AQU83763.1 (Dihydropyrimidine dehydrogenase subunit B); AQU83796.1 (Allantoate amidohydrolase and N-carbamoyl-L-amino acid amidohydrolase )
Mixed, incl. Ribosomal subunit, and Elongation factor Tu GTP binding domain: fusA (Translation elongation factor G); rplC (50S ribosomal protein L3); rpsS (30S ribosomal protein S19); rplV (50S ribosomal protein L22); rpsQ (30S ribosomal protein S17); rplE (50S ribosomal protein L5); rpsE (30S ribosomal protein S5)
Mixed, incl. Arginine biosynthesis, and Alanine, aspartate and glutamate metabolism: ansA (L-asparaginase 1); argD (Aspartate aminotransferase family protein); AQU81503.1 (C4-dicarboxylate ABC transporter); arcA (Arginine deiminase); AQU81505.1 (Ornithine carbamoyltransferase); AQU81506.1 (Carbamate kinase); argD-2 (Aspartate aminotransferase family protein); AQU81653.1 (Aspartate/glutamate racemase); AQU81747.1 (NAD-glutamate dehydrogenase); AQU81903.1 (Glutamate dehydrogenase); argJ (Bifunctional ornithine acetyltransferase/N-acetylglutamate synthase); argG (Argininosuccinate synthase); AQU82556.1 (L-asparaginase 1); proA (Glutamate-5-semialdehyde dehydrogenase); glsA (Glutaminase); AQU82876.1 (Bifunctional proline dehydrogenase/L-glutamate gamma-semialdehyde dehy); AQU82877.1 (Sodium/proline symporter); AQU82878.1 (Bifunctional proline dehydrogenase/L-glutamate gamma-semialdehyde dehy); AQU82957.1 (Ornithine carbamoyltransferase); argA (Amino-acid N-acetyltransferase); AQU83396.1 (Glutamate synthase small subunit); AQU83397.1 (Glutamate synthase large subunit); AQU83512.1 (Hypothetical protein); AQU83513.1 (Peptidase M20); AQU83515.1 (Carbon starvation protein A); AQU83575.1 (Succinyldiaminopimelate transaminase); AQU83576.1 (ArsC family reductase); dapD (2,3,4,5-tetrahydropyridine-2,6-dicarboxylate N-succinyltransferase); dapE (Succinyl-diaminopimelate desuccinylase); AQU83579.1 (Hypothetical protein); argB (Acetylglutamate kinase); AQU83705.1 (Agmatinase); AQU83762.1 (Dihydropyrimidine dehydrogenase); AQU83852.1 (Glutamine synthetase); AQU83898.1 (L-asparaginase); pxpA (Hypothetical protein); AQU83960.1 (Allophanate hydrolase); AQU83961.1 (Allophanate hydrolase); AQU84154.1 (Zn-dependent hydrolase); AQU84155.1 (Aldehyde dehydrogenase PuuC); AQU84309.1 (Disulfide bond formation protein DsbA); xerC (Tyrosine recombinase XerC); AQU84313.1 (Hypothetical protein); dapF (Diaminopimelate epimerase); lysA (Diaminopimelate decarboxylase); argH (Argininosuccinate lyase); AQU84321.1 (Hypothetical protein); AQU84322.1 (Heme biosynthesis protein HemY); AQU84351.1 (Glutamate decarboxylase); argC (N-acetyl-gamma-glutamyl-phosphate reductase); AQU84746.1 (Type I glutamate--ammonia ligase); AQU84772.1 (Acetylornithine deacetylase); proB (Glutamate 5-kinase); AQU85297.1 (Glutamate dehydrogenase); AQU84804.1 (Sodium:solute symporter)
